# Spliceosome - Biomphalaria glabrata (bloodfluke planorb)
KEGG pathway bgt03040
Organism: Biomphalaria glabrata (bloodfluke planorb) (Eukaryotes > Animals > other Protostomes > Mollusks)
Derived from the reference map by orthology, which does not show that the pathway is active here.
Only part of this genome's gene assignments is listed here.
Class: Genetic Information Processing > Transcription

After transcription, eukaryotic mRNA precursors contain protein-coding exons and noncoding introns. In the following splicing, introns are excised and exons are joined by a macromolecular complex, the spliceosome. The standard spliceosome is made up of five small nuclear ribonucleoproteins (snRNPs), U1, U2, U4, U5, and U6 snRNPs, and several spliceosome-associated proteins (SAPs). Spliceosomes are not a simple stable complex, but a dynamic family of particles that assemble on the mRNA precursor and help fold it into a conformation that allows transesterification to proceed. Various spliceosome forms (e.g. A-, B- and C-complexes) have been identified.

## Genes
106052652: heat shock 70 kDa protein-like [K03283]
106056293: heat shock protein 70 A1-like isoform X1 [K03283]
106059136: heat shock protein 70 B2-like [K03283]
106067005: heat shock protein 70 B2-like [K03283]
106067477: heat shock 70 kDa protein cognate 4 [K03283]
106075415: heat shock protein 70 B2-like [K03283]
106078843: heat shock 70 kDa protein II-like [K03283]
106079714: heat shock protein 70 A1-like [K03283]
106079717: LOW QUALITY PROTEIN: heat shock 70 kDa protein-like [K03283]
106079728: heat shock protein 70 A1-like [K03283]
106068664: SNW domain-containing protein 1 [K06063]
106063684: peptidyl-prolyl isomerase E (cyclophilin E) [K09564; EC 5.2.1.8]
106058293: peptidyl-prolyl isomerase H (cyclophilin H) [K09567; EC 5.2.1.8]
106070288: pre-mRNA-processing factor 19-like [K10599; EC 2.3.2.27]
106078370: small nuclear ribonucleoprotein D1 [K11087]
106055855: small nuclear ribonucleoprotein D3 [K11088]
106060644: U1 small nuclear ribonucleoprotein A [K11091]
106058437: U2 small nuclear ribonucleoprotein A' [K11092]
106079354: U1 small nuclear ribonucleoprotein 70kDa [K11093]
106057678: small nuclear ribonucleoprotein D2 [K11096]
106051585: small nuclear ribonucleoprotein F [K11098]
106052357: small nuclear ribonucleoprotein G [K11099]
106074971: U4/U6.U5 tri-snRNP-associated protein 1 [K11984]
106063727: U6 snRNA-associated Sm-like protein LSm2 [K12621]
106054071: U6 snRNA-associated Sm-like protein LSm3 [K12622]
106071242: U6 snRNA-associated Sm-like protein LSm4 [K12623]
106057905: U6 snRNA-associated Sm-like protein LSm5 [K12624]
106064010: U4/U6 small nuclear ribonucleoprotein PRP4 [K12662]
106056563: peptidyl-prolyl cis-trans isomerase-like 1 [K12733; EC 5.2.1.8]
106057492: ATP-dependent RNA helicase DDX46/PRP5 [K12811; EC 5.6.2.7]
106066765: ATP-dependent RNA helicase UAP56/SUB2 [K12812; EC 5.6.2.7]
106071349: pre-mRNA-splicing factor ATP-dependent RNA helicase DHX16 [K12813; EC 5.6.2.6]
106058677: uncharacterized protein LOC106058677 [K12815; EC 5.6.2.6]
106070821: pre-mRNA-splicing factor ATP-dependent RNA helicase PRP16-like [K12815; EC 5.6.2.6]
106052908: pre-mRNA-processing factor 17 [K12816]
106055382: pre-mRNA-splicing factor 18 [K12817]
106075046: pre-mRNA-processing factor SLU7 [K12819]
106056099: pre-mRNA-splicing factor ATP-dependent RNA helicase DHX15/PRP43 [K12820; EC 5.6.2.6]
106074899: pre-mRNA-processing factor 40 [K12821]
106080256: RNA-binding protein 25 [K12822]
106058873: ATP-dependent RNA helicase dbp2-like [K12823; EC 5.6.2.7]
106068569: transcription elongation regulator 1 [K12824]
106074569: splicing factor 3A subunit 2 [K12826]
106050930: splicing factor 3A subunit 3 [K12827]
106065756: splicing factor 3B subunit 1-like isoform X1 [K12828]
106061139: splicing factor 3B subunit 3-like [K12830]
106078718: splicing factor 3B subunit 4 [K12831]
106063295: PHD finger-like domain-containing protein 5A [K12834]
106050396: ATP-dependent RNA helicase DDX42 [K12835; EC 5.6.2.7]
106069459: splicing factor U2AF 65 kDa subunit [K12837]
106054280: poly(U)-binding-splicing factor PUF60 [K12838]
106068645: survival of motor neuron-related-splicing factor 30 [K12839]
106051363: splicing factor 45 [K12840]
106066481: calcium homeostasis endoplasmic reticulum protein [K12841]
106057147: U2-associated protein SR140 [K12842]
106060522: U4/U6 small nuclear ribonucleoprotein PRP3 [K12843]
106069160: U4/U6 small nuclear ribonucleoprotein PRP31 [K12844]
106079625: U4/U6 small nuclear ribonucleoprotein SNU13 [K12845]
106062375: U4/U6.U5 tri-snRNP-associated protein 2 [K12847]
106057309: U4/U6.U5 tri-snRNP component SNU23 [K12848]
106080067: pre-mRNA-splicing factor 38B [K12850]
106067471: 116 kDa U5 small nuclear ribonucleoprotein component [K12852]
106072854: pre-mRNA-splicing helicase BRR2 [K12854; EC 5.6.2.6]
106051489: pre-mRNA-processing factor 6 [K12855]
106050472: pre-mRNA-processing factor 8 [K12856]
106067140: Prp8 binding protein [K12857]
106053744: ATP-dependent RNA helicase DDX23/PRP28 [K12858; EC 5.6.2.7]
106075655: U5 snRNP protein, DIM1 family [K12859]
106051276: cell division cycle 5-like protein [K12860]
106056800: pleiotropic regulator 1-like [K12862]
106055688: protein CWC15 [K12863]
106063344: beta-catenin-like protein 1 [K12864]
106065229: polyglutamine-binding protein 1 [K12865]
106053499: WW domain-binding protein 11 [K12866]
106065954: pre-mRNA-splicing factor SYF1 [K12867]
106079285: pre-mRNA-splicing factor SYF2 [K12868]
106071773: crooked neck-like protein 1 [K12869]
106065649: pre-mRNA-splicing factor ISY1 [K12870]
106079301: coiled-coil domain-containing protein 12 [K12871]
106078456: pre-mRNA-splicing factor RBM22/SLT11 [K12872]
106063841: bud site selection protein 31 [K12873]
106055493: intron-binding protein aquarius [K12874]
106070641: apoptotic chromatin condensation inducer in the nucleus [K12875]
106060043: RNA-binding protein 8A [K12876]
106071241: protein mago nashi [K12877]
106059345: THO complex subunit 1 [K12878]
106079501: THO complex subunit 3 [K12880]
106052332: THO complex subunit 4 [K12881]
106078519: nuclear cap-binding protein subunit 1 [K12882]
106064911: nuclear cap-binding protein subunit 2 [K12883]
106079188: heterogeneous nuclear ribonucleoprotein C1/C2 [K12884]
106055752: heterogeneous nuclear ribonucleoprotein G [K12885]
106062761: heterogeneous nuclear ribonucleoprotein K [K12886]
106072650: serine/arginine-rich splicing factor 1 [K12890]
106056926: serine/arginine-rich splicing factor 2-like [K12891]
106071300: serine/arginine-rich splicing factor 3 [K12892]
106078176: serine/arginine-rich splicing factor 4/5/6 [K12893]
106060648: transformer-2 protein [K12897]
106058106: ATP-dependent RNA helicase [K13025; EC 5.6.2.7]
106079093: splicing factor 1 [K13095]
106067560: G patch domain and KOW motifs-containing protein [K13101]
106074960: pre-mRNA-splicing factor CWC26 [K13106]
106069969: RNA-binding motif protein, X-linked 2 [K13107]
106056585: smad nuclear-interacting protein 1 [K13108]
106067683: THO complex subunit 5 [K13174]
106075247: THO complex subunit 6 [K13175]
106052043: THO complex subunit 7 [K13176]
106053469: protein CASC3 [K14323]
106070250: pre-mRNA-splicing factor CWC25 [K28450]
106050743: splicing factor YJU2 [K28527]
